Fatty acid activation in Desulfovibrio salexigens DSM 2638
Subsystem of EMBL GEMs Desulfovibrio salexigens DSM 2638, a genome-scale metabolic model of Desulfovibrio salexigens DSM 2638. It holds 3 reactions and 3 genes.
The model file names no subsystems; reactions are grouped by the subsystem or pathway that their identifiers have in BiGG, VMH, KEGG or MetaCyc, so a group may be only a fragment of its pathway.

reaction | equation | compartment | EC | gene rule | PMID
FACOAL160: Fatty acid  CoA ligase  hexadecanoate | ATP + CoA + Hexadecanoate (n-C16:0) -> AMP + Palmitoyl-CoA (n-C16:0CoA) + Diphosphate | cytosol | 6.2.1.3 | WP_012765747.1 or WP_015850407.1 or WP_015850628.1 | -
FACOAL161: Fatty acid  CoA ligase  hexadecenoate | ATP + CoA + Hexadecenoate (n-C16:1) -> AMP + Hexadecenoyl-CoA (n-C16:1CoA) + Diphosphate | cytosol | - | WP_012765747.1 or WP_015850407.1 or WP_015850628.1 | -
FACOAL181: Fatty acid  CoA ligase  octadecenoate | ATP + CoA + Octadecenoate (n-C18:1) -> AMP + Octadecenoyl-CoA (n-C18:1CoA) + Diphosphate | cytosol | - | WP_012765747.1 or WP_015850407.1 or WP_015850628.1 | -

Genes: WP_012765747.1, WP_015850407.1, WP_015850628.1